Protein export - Pseudomonas versuta
KEGG pathway ppsy03060
Organism: Pseudomonas versuta (Prokaryotes > Bacteria > other Gammaproteobacteria > Pseudomonas)
Projected from a reference pathway through KEGG orthologs, so not all of it need apply to this organism.
Class: Genetic Information Processing > Folding, sorting and degradation

Genes:
  secY (AOC04_22760): preprotein translocase subunit SecY [K03076]
  AOC04_22595: preprotein translocase subunit SecE [K03073]
  AOC04_16795: preprotein translocase subunit SecG [K03075]
  secD (AOC04_01370): preprotein translocase subunit SecD [K03072]
  AOC04_01375: preprotein translocase subunit SecF [K03074]
  AOC04_01365: preprotein translocase subunit YajC [K03210]
  AOC04_20210: insertase [K03217]
  secA (AOC04_02920): preprotein translocase subunit SecA [K03070; EC 7.4.2.8]
  AOC04_19010: preprotein translocase subunit SecB [K03071]
  AOC04_15455: RNA-binding protein [K03106; EC 3.6.5.4]
  AOC04_21525: signal recognition particle-docking protein FtsY [K03110]
  tatA (AOC04_18765): preprotein translocase subunit SecA [K03116]
  tatB (AOC04_18770): preprotein translocase [K03117]
  AOC04_18775: twin-arginine protein translocation system subunit TatC [K03118]
  AOC04_15570: signal peptidase [K03100; EC 3.4.21.89]
  AOC04_00435: signal peptidase II [K03101; EC 3.4.23.36]
